Organism: Panicum hallii
Source: MapMan bin assignment (PLAZA 5.0)

Genes assigned to this bin (1):
- Pahal.4G315000

MapMan bin: Multi-process regulation > UPR (Unfolded Protein Response) signalling > S1P/S2P-bZIP17/28 pathway > transcription factor protease (S1P)
Identifier: 27.11.2.1
Parent bin: Multi-process regulation > UPR (Unfolded Protein Response) signalling > S1P/S2P-bZIP17/28 pathway
